# Cationic antimicrobial peptide (CAMP) resistance - Franconibacter pulveris
KEGG pathway fpul01503
Organism: Franconibacter pulveris (Prokaryotes > Bacteria > Enterobacteria > Franconibacter)
Genes are placed on KEGG's reference pathway by orthology. The organism may not use every step.
Class: Human Diseases > Drug resistance: antimicrobial

Interactions and regulation (reference wiring, genes placed by orthology):
* C18G peptide activates phoQ.
* phoQ activates phoP.
* phoP induces expression of pagP.
* pmrB activates pmrA/ACBV55_20160 [basR].
* pmrA/ACBV55_20160 [basR] induces expression of eptA.
* sapA binds sapB.
* sapD binds sapB.
* sapF binds sapC.
* nlpE activates cpxA.
* cpxA activates cpxR.
* cpxR induces expression of amiB/amiA/amiC, ldtB group (ldtB, ldtA, ACBV55_08070 [ldtA_B_C_E], ACBV55_13045 [ldtA_B_C_E]), degP, dsbA, ppiA and marA.
* marA induces expression of acrA, acrB and tolC.
* acrA binds acrB.
* The complex of acrA + acrB binds tolC.
* lpxA activates KDO2-lipid A.

Genes:
* phoQ (ACBV55_08140): (GenBank) two-component system sensor histidine kinase PhoQ [K07637; EC 2.7.13.3]
* phoP (ACBV55_08145): (GenBank) two-component system response regulator PhoP [K07660]
* eptB (ACBV55_21775): (GenBank) kdo(2)-lipid [K12975; EC 2.7.8.42]
* pagP (ACBV55_05945): (GenBank) lipid IV(A) palmitoyltransferase PagP [K12973; EC 2.3.1.251]
* pmrB (ACBV55_10955): (GenBank) two-component system sensor histidine kinase PmrB [K07643; EC 2.7.13.3]
* pmrA (ACBV55_10960): (GenBank) two-component system response regulator PmrA [K07771]
* ACBV55_20160: response regulator [K07771]
* eptA (ACBV55_10965): (GenBank) phosphoethanolamine transferase EptA [K03760; EC 2.7.8.43]
* sapA (ACBV55_10095): (GenBank) ABC transporter substrate-binding protein SapA [K19226]
* sapB (ACBV55_10090): (GenBank) putrescine export ABC transporter permease SapB [K19227]
* sapC (ACBV55_10085): (GenBank) putrescine export ABC transporter permease SapC [K19228]
* sapD (ACBV55_10080): (GenBank) putrescine export ABC transporter ATP-binding protein SapD [K19229]
* sapF (ACBV55_10075): (GenBank) putrescine export ABC transporter ATP-binding protein SapF [K19230]
* nlpE (ACBV55_03920): (GenBank) envelope stress response activation lipoprotein NlpE [K06079]
* cpxA (ACBV55_22085): (GenBank) envelope stress sensor histidine kinase CpxA [K07640; EC 2.7.13.3]
* cpxR (ACBV55_22080): (GenBank) envelope stress response regulator transcription factor CpxR [K07662]
* amiB (ACBV55_01960): (GenBank) N-acetylmuramoyl-L-alanine amidase AmiB [K01448; EC 3.5.1.28]
* amiA (ACBV55_16690): (GenBank) N-acetylmuramoyl-L-alanine amidase AmiA [K01448; EC 3.5.1.28]
* amiC (ACBV55_18545): (GenBank) N-acetylmuramoyl-L-alanine amidase AmiC [K01448; EC 3.5.1.28]
* ldtB (ACBV55_06815): (GenBank) L,D-transpeptidase [K19236]
* ACBV55_08070: L,D-transpeptidase family protein [K19236]
* ACBV55_13045: L,D-transpeptidase family protein [K19236]
* ldtA (ACBV55_14895): (GenBank) L,D-transpeptidase [K19236]
* degP (ACBV55_03765): (GenBank) serine endoprotease DegP [K04771; EC 3.4.21.107]
* dsbA (ACBV55_22475): (GenBank) thiol:disulfide interchange protein DsbA [K03673; EC 1.8.4.15]
* ppiA (ACBV55_21015): (GenBank) peptidylprolyl isomerase [K03767; EC 5.2.1.8]
* marA (ACBV55_11385): (GenBank) MDR efflux pump AcrAB transcriptional activator MarA [K13632]
* acrA (ACBV55_05390): (GenBank) multidrug efflux RND transporter periplasmic adaptor subunit AcrA [K03585]
* acrB (ACBV55_05385): (GenBank) multidrug efflux RND transporter permease subunit AcrB [K18138]
* tolC (ACBV55_19100): (GenBank) outer membrane channel protein TolC [K12340]
* lpxA (ACBV55_03850): (GenBank) acyl-ACP--UDP-N-acetylglucosamine O-acyltransferase [K00677; EC 2.3.1.129]
